Organism: Prochlorococcus marinus sub marinus CCMP1375 SS120, genome GCF_000007925.1 (Cyanobacteriota); 9 of 12 orthologous groups of one pathway present.

- AtpA, FoF1-type ATP synthase, alpha subunit (COG0056; EC 7.1.2.2): PRO_RS07850 (WP_011125754.1, 505 aa)
  ATP + H2O + 4 H(+)(in) = ADP + phosphate + 5 H(+)(out)
- AtpD, FoF1-type ATP synthase, beta subunit (COG0055; EC 7.1.2.2): PRO_RS07785 (WP_011125741.1, 488 aa)
  ATP + H2O + 4 H(+)(in) = ADP + phosphate + 5 H(+)(out)
- AtpG, FoF1-type ATP synthase, gamma subunit (COG0224; EC 7.1.2.2): PRO_RS07845 (WP_011125753.1, 316 aa)
  ATP + H2O + 4 H(+)(in) = ADP + phosphate + 5 H(+)(out)
- AtpH, FoF1-type ATP synthase, delta subunit (COG0712; EC 7.1.2.2): PRO_RS07855 (WP_036892505.1, 182 aa)
  ATP + H2O + 4 H(+)(in) = ADP + phosphate + 5 H(+)(out)
- AtpC, FoF1-type ATP synthase, epsilon subunit (COG0355; EC 7.1.2.2): PRO_RS07790 (WP_011125742.1, 136 aa)
  ATP + H2O + 4 H(+)(in) = ADP + phosphate + 5 H(+)(out)
- AtpB, FoF1-type ATP synthase, membrane subunit a (COG0356; EC 7.1.2.2): PRO_RS07875 (WP_011125759.1, 241 aa)
  ATP + H2O + 4 H(+)(in) = ADP + phosphate + 5 H(+)(out)
- AtpF, FoF1-type ATP synthase, membrane subunit b or b' (COG0711; EC 7.1.2.2): PRO_RS07860 (WP_011125756.1, 171 aa), PRO_RS07865 (WP_011125757.1, 153 aa)
  ATP + H2O + 4 H(+)(in) = ADP + phosphate + 5 H(+)(out)
- AtpE, FoF1-type ATP synthase, membrane subunit c/Archaeal/vacuolar-type H+-ATPase, subunit K (COG0636; EC 7.1.2.2): PRO_RS07870 (WP_011125758.1, 82 aa)
  ATP + H2O + 4 H(+)(in) = ADP + phosphate + 5 H(+)(out)
- Atp1, FoF1-type ATP synthase subunit Atp1, cyanobacterial family (COG5756; EC 7.1.2.2): PRO_RS07880 (WP_052039742.1, 140 aa)
  ATP + H2O + 4 H(+)(in) = ADP + phosphate + 5 H(+)(out)
Not found in this genome: AtpI (COG3312), AtpZ (COG5336), AtpR (COG5757)

Pathway or system: FoF1-type ATP synthase.
